Protein biosynthesis > organelle machinery > translation elongation > elongation factor (EF-G)
Dioscorea dumetorum, MapMan bin assignment (PLAZA 5.0)

Identifier: 17.7.4.3
Parent bin: Protein biosynthesis > organelle machinery > translation elongation

Genes assigned to this bin (4):
- DDU423G0033
- DDU444G0037
- DDU444G0110
- DDU613G0760
